Translation factors in Chitinimonas arctica R3-44

Genome GCF_007431345.1 (Betaproteobacteria); 11 of 21 orthologous groups present.

- TufA, Translation elongation factor EF-Tu, a GTPase (COG0050): FNU76_RS08410 (WP_144277782.1, 396 aa)
- Pth, Peptidyl-tRNA hydrolase (COG0193; EC 3.1.1.29): FNU76_RS08730 (WP_144277835.1, 204 aa)
  an N-acyl-L-alpha-aminoacyl-tRNA + H2O = an N-acyl-L-amino acid + a tRNA + H(+)
- PrfA, Protein chain release factor RF1 (COG0216): FNU76_RS10980 (WP_144278241.1, 360 aa)
- Efp, Translation elongation factor P (EF-P)/translation initiation factor 5A (eIF-5A) (COG0231): FNU76_RS02590 (WP_143856255.1, 187 aa)
- Tsf, Translation elongation factor EF-Ts (COG0264): FNU76_RS02090 (WP_143856162.1, 290 aa)
- InfC, Translation initiation factor IF-3 (COG0290): FNU76_RS15615 (WP_308418559.1, 178 aa)
- InfA, Translation initiation factor IF-1 (COG0361): FNU76_RS07150 (WP_144277549.1, 90 aa)
- FusA, Translation elongation factor EF-G, a GTPase (COG0480): FNU76_RS03510 (WP_143856422.1, 670 aa), FNU76_RS08415 (WP_144277783.1, 698 aa)
- InfB, Translation initiation factor IF-2, a GTPase (COG0532): FNU76_RS13955 (WP_144278767.1, 932 aa)
- PrfB, Protein chain release factor PrfB (COG1186): FNU76_RS01525 (WP_143856065.1, 367 aa), FNU76_RS10990 (WP_144278242.1, 138 aa), FNU76_RS17610 (WP_144279402.1, 206 aa)
- PrfC, Peptide chain release factor RF-3 (COG4108): FNU76_RS22760 (WP_144280329.1, 530 aa)
Not found in this genome: SUI1 (COG0023), SUI2 (COG1093), GCD2 (COG1184), eRF1 (COG1503), GCD7 (COG1601), TIF6 (COG1976), EFB1 (COG2092), SelB (COG3276), TEF1 (COG5256), GCD11 (COG5257)
